Organism: Streptosporangium canum. Proteins placed by automatic annotation (unreviewed entries).

Sub-pathway: cob(II)yrinate a,c-diamide from precorrin-2 (aerobic route)
Step 9 of 10: hydrogenobyrinic acid a,c-diamide synthase (glutamine-hydrolyzing) (EC 6.3.5.9). Genes: cobB (SAMN05216275_108191, A0A1I3QWX0)
  hydrogenobyrinate + 2 L-glutamine + 2 ATP + 2 H2O = hydrogenobyrinate a,c-diamide + 2 L-glutamate + 2 ADP + 2 phosphate + 2 H(+) [RHEA:12544]

Sub-pathway: cob(II)yrinate a,c-diamide from sirohydrochlorin (anaerobic route)
Step 6 of 10: cobalt-precorrin-5B (C(1))-methyltransferase (EC 2.1.1.195). Genes: cbiD (SAMN05216275_13072, A0A1I4B4U5)
  Co-precorrin-5B + S-adenosyl-L-methionine = Co-precorrin-6A + S-adenosyl-L-homocysteine [RHEA:26285]

Sub-pathway: adenosylcobalamin from cob(II)yrinate a,c-diamide
Step 2 of 7: corrinoid adenosyltransferase (EC 2.5.1.17). Genes: SAMN05216275_103244 (A0A1I3IDL0)
  2 cob(II)yrinate a,c diamide + reduced [electron-transfer flavoprotein] + 2 ATP = 2 adenosylcob(III)yrinate a,c-diamide + 2 triphosphate + oxidized [electron-transfer flavoprotein] + 3 H(+) [RHEA:11528]
  2 cob(II)alamin + reduced [electron-transfer flavoprotein] + 2 ATP = 2 adenosylcob(III)alamin + 2 triphosphate + oxidized [electron-transfer flavoprotein] + 3 H(+) [RHEA:28671]
Step 5 of 7: adenosylcobinamide-phosphate guanylyltransferase (EC 2.7.7.62); adenosylcobinamide kinase (EC 2.7.1.156). Genes: SAMN05216275_107133 (A0A1I3PM55)
  adenosylcob(III)inamide phosphate + GTP + H(+) = adenosylcob(III)inamide-GDP + diphosphate [RHEA:22712]
  adenosylcob(III)inamide + GTP = adenosylcob(III)inamide phosphate + GDP + H(+) [RHEA:15765]
  adenosylcob(III)inamide + ATP = adenosylcob(III)inamide phosphate + ADP + H(+) [RHEA:15769]
Step 7 of 7: adenosylcobinamide-GDP ribazoletransferase (EC 2.7.8.26). Genes: cobS (SAMN05216275_107132, A0A1I3PMM6)
  alpha-ribazole + adenosylcob(III)inamide-GDP = adenosylcob(III)alamin + GMP + H(+) [RHEA:16049]
  alpha-ribazole 5'-phosphate + adenosylcob(III)inamide-GDP = adenosylcob(III)alamin 5'-phosphate + GMP + H(+) [RHEA:23560]

Not placed at a step:
Other members. Genes: cobQ (SAMN05216275_11795, A0A1I3WRH1), cobD (SAMN05216275_11796, A0A1I3WSJ0), SAMN05216275_13070 (A0A1I4B1W8), SAMN05216275_13074 (A0A1I4B252), SAMN05216275_13075 (A0A1I4B384), SAMN05216275_13071 (A0A1I4B4S7), SAMN05216275_13073 (A0A1I4B510)

Pathway: adenosylcobalamin biosynthesis (cofactor biosynthesis) in Streptosporangium canum.
